Lipoprotein biosynthesis (signal peptide cleavage) in Cellulosimicrobium funkei

Class: Protein modification. Proteins placed by automatic annotation (unreviewed entries).

Other members. Genes: lspA (SAMN05518682_3720, A0A1N6VTI1)
